A KEGG organism pathway
Organism: Hymenobacter cellulosilyticus (Prokaryotes > Bacteria > Bacteroidota > Hymenobacter)
The steps and any description are KEGG's general ones. This genome's genes are matched to them by orthology.

Genes
- mutS (MUN79_01330): DNA mismatch repair protein MutS [K03555]
- MUN79_21800: hypothetical protein [K07456]
- mutL (MUN79_11645): DNA mismatch repair endonuclease MutL [K03572]
- MUN79_14230: AAA family ATPase [K03657; EC 5.6.2.4]
- xseA (MUN79_12310): exodeoxyribonuclease VII large subunit [K03601; EC 3.1.11.6]
- xseB (MUN79_12305): exodeoxyribonuclease VII small subunit [K03602; EC 3.1.11.6]
- recJ (MUN79_05415): single-stranded-DNA-specific exonuclease RecJ [K07462; EC 3.1.-.-]
- MUN79_07830: single-stranded DNA-binding protein [K03111]
- dnaX (MUN79_09525): DNA polymerase III subunit gamma/tau [K02343; EC 2.7.7.7]
- holA (MUN79_19460): DNA polymerase III subunit delta [K02340; EC 2.7.7.7]
- MUN79_27990: DNA polymerase III subunit delta [K02341; EC 2.7.7.7]
- MUN79_19230: GIY-YIG nuclease family protein [K02342; EC 2.7.7.7]
- ligA (MUN79_18800): NAD-dependent DNA ligase LigA [K01972; EC 6.5.1.2]

The pathway described above: Mismatch repair - Hymenobacter cellulosilyticus
KEGG pathway hcu03430
Class: Genetic Information Processing > Replication and repair
